A KEGG organism pathway
Organism: Hordeum vulgare subsp. vulgare (domesticated barley) (Eukaryotes > Plants > Monocots > Grass family)
Genes are placed on KEGG's reference pathway by orthology. The organism may not use every step.

[Interactions and regulation (reference wiring, genes placed by orthology)]
- 123447015 [RAB5A] binds 123427537 [VPS3] group (123427537 [VPS3], 123409765 [VPS8], 123426525 [VPS11], 123444053 [VPS16], 123452156 [VPS18], 123424488 [VPS33A]).
- S-Adenosyl-L-methionine activates 123425282 [DNMT3].
- 123443476 [PQLC2] changes state to L-Arginine.
- 123426525 [VPS11] group (123426525 [VPS11], 123444053 [VPS16], 123452156 [VPS18], 123424488 [VPS33A], 123447516 [VPS39], 123428377 [VPS41]) binds 123444266 [RAB7A]/123447142 [RAB7A]/123448354 [RAB7A].

[Genes]
- 123424403: arginase [K01476; EC 3.5.3.1]
- 123397695: ornithine decarboxylase [K01581; EC 4.1.1.17]
- 123449718: mitogen-activated protein kinase kinase 1 [K04368; EC 2.7.12.2]
- 123447668: P-type Ca2+ transporter type 2A [K05853; EC 7.2.2.10]
- 123447015: ras-related protein Rab5A-like [K07887]
- 123444266: ras-related protein Rab7-like [K07897; EC 3.6.5.2]
- 123447142: ras-related protein Rab7-like [K07897; EC 3.6.5.2]
- 123448354: ras-related protein Rab7-like [K07897; EC 3.6.5.2]
- 123428423: calreticulin [K08057]
- 123450629: calreticulin-3-like [K08057]
- 123425282: uncharacterized protein LOC123425282 isoform X1 [K17398; EC 2.1.1.37]
- 123427537: vacuolar protein sorting-associated protein 3 [K20177]
- 123409765: vacuolar protein sorting-associated protein 8 homolog isoform X1 [K20178]
- 123426525: vacuolar protein sorting-associated protein 11 [K20179]
- 123444053: vacuolar protein sorting-associated protein 16 [K20180]
- 123452156: vacuolar protein sorting-associated protein 18 [K20181]
- 123424488: vacuolar protein sorting-associated protein 33A [K20182]
- 123447516: Vam6/Vps39-like protein vacuolar protein sorting-associated protein 39 [K20183]
- 123428377: vacuolar protein sorting-associated protein 41 [K20184]
- 123443476: solute carrier family 66 (lysosomal lysine-arginine transporter), member 1 [K23678]

The pathway described above: Efferocytosis - Hordeum vulgare subsp. vulgare (domesticated barley)
KEGG pathway hvg04148
Class: Cellular Processes > Transport and catabolism
